Pathway: Phenylalanine, tyrosine and tryptophan biosynthesis - Adlercreutzia hattorii
KEGG pathway ahat00400
Organism: Adlercreutzia hattorii (Prokaryotes > Bacteria > Actinomycetota > Adlercreutzia)
Genes are placed on KEGG's reference pathway by orthology. The organism may not use every step.
Class: Metabolism > Amino acid metabolism

Shikimate pathway, phosphoenolpyruvate + erythrose-4P => chorismate (module M00022, partly present)
1) Phosphoenolpyruvate + D-Erythrose 4-phosphate => 2-Dehydro-3-deoxy-D-arabino-heptonate 7-phosphate. Phosphoenolpyruvate + D-Erythrose 4-phosphate + H2O <=> 2-Dehydro-3-deoxy-D-arabino-heptonate 7-phosphate + Orthophosphate (R01826, EC 2.5.1.54). Catalysed by 3-deoxy-7-phosphoheptulonate synthase: rplL (ADCFC_19280).
2) 2-Dehydro-3-deoxy-D-arabino-heptonate 7-phosphate => 3-Dehydroquinate. 2-Dehydro-3-deoxy-D-arabino-heptonate 7-phosphate <=> 3-Dehydroquinate + Orthophosphate (R03083, EC 4.2.3.4). Catalysed by 3-dehydroquinate synthase: ADCFC_17910.
3) 3-Dehydroquinate <=> 3-Dehydroshikimate. 3-Dehydroquinate <=> 3-Dehydroshikimate + H2O (R03084, EC 4.2.1.10). Catalysed by 3-dehydroquinate dehydratase II: ADCFC_17900.
4) 3-Dehydroshikimate <=> Shikimate. Reaction R02413. No gene is listed for this step.
5) Shikimate => Shikimate 3-phosphate. ATP + Shikimate <=> ADP + Shikimate 3-phosphate (R02412, EC 2.7.1.71). Catalysed by shikimate kinase: ADCFC_03100, pepD (ADCFC_17920).
6) Shikimate 3-phosphate <=> 5-O-(1-Carboxyvinyl)-3-phosphoshikimate. Phosphoenolpyruvate + Shikimate 3-phosphate <=> Orthophosphate + 5-O-(1-Carboxyvinyl)-3-phosphoshikimate (R03460, EC 2.5.1.19). Catalysed by 3-phosphoshikimate 1-carboxyvinyltransferase: aroA (ADCFC_15170).
7) 5-O-(1-Carboxyvinyl)-3-phosphoshikimate => Chorismate. 5-O-(1-Carboxyvinyl)-3-phosphoshikimate <=> Chorismate + Orthophosphate (R01714, EC 4.2.3.5). Catalysed by chorismate synthase: aroC (ADCFC_17930).

Further reactions
Prephenate => Phenylpyruvate. Prephenate <=> Phenylpyruvate + H2O + CO2 (R01373, EC 4.2.1.51). Catalysed by prephenate dehydratase: ADCFC_11340.
Phenylpyruvate <=> L-Phenylalanine. L-Phenylalanine + 2-Oxoglutarate <=> Phenylpyruvate + L-Glutamate (R00694, EC 2.6.1.1, 2.6.1.9). Catalysed by histidinol-phosphate aminotransferase: ADCFC_10400, ADCFC_16830; aspartate aminotransferase: engB (ADCFC_20110).
Prephenate <=> 3-(4-Hydroxyphenyl)pyruvate. Prephenate + NAD+ <=> 3-(4-Hydroxyphenyl)pyruvate + CO2 + NADH + H+ (R01728, EC 1.3.1.12). Catalysed by prephenate dehydrogenase: tyrA (ADCFC_15180).
3-(4-Hydroxyphenyl)pyruvate <=> L-Tyrosine. L-Tyrosine + 2-Oxoglutarate <=> 3-(4-Hydroxyphenyl)pyruvate + L-Glutamate (R00734, EC 2.6.1.1, 2.6.1.9). Catalysed by histidinol-phosphate aminotransferase: ADCFC_10400, ADCFC_16830; aspartate aminotransferase: engB.
L-Arogenate => L-Phenylalanine. L-Arogenate <=> L-Phenylalanine + H2O + CO2 (R00691, EC 4.2.1.51). Catalysed by prephenate dehydratase: ADCFC_11340.
D-Fructose 1,6-bisphosphate => 6-Deoxy-5-ketofructose 1-phosphate. Methylglyoxal + D-Fructose 1,6-bisphosphate <=> D-Glyceraldehyde 3-phosphate + 6-Deoxy-5-ketofructose 1-phosphate (R10049, EC 2.2.1.11). Catalysed by fructose-bisphosphate aldolase / 6-deoxy-5-ketofructose 1-phosphate synthase: ADCFC_22570.
D-Fructose 1-phosphate => 6-Deoxy-5-ketofructose 1-phosphate. Methylglyoxal + D-Fructose 1-phosphate <=> D-Glyceraldehyde + 6-Deoxy-5-ketofructose 1-phosphate (R10050, EC 2.2.1.11). Catalysed by fructose-bisphosphate aldolase / 6-deoxy-5-ketofructose 1-phosphate synthase: ADCFC_22570.
